A KEGG organism pathway
Organism: Yersinia pestis CO92 (biovar Orientalis) (Prokaryotes > Bacteria > Enterobacteria > Yersinia)
Genes are placed on KEGG's reference pathway by orthology. The organism may not use every step.

Reactions
- L-Aspartate => L-Asparagine. ATP + L-Aspartate + Ammonia <=> AMP + Diphosphate + L-Asparagine (R00483, EC 6.3.1.1). Catalysed by aspartate--ammonia ligase: asnA (YPO0003).
- L-Asparagine => L-Aspartate. L-Asparagine + H2O <=> L-Aspartate + Ammonia (R00485, EC 3.5.1.1). Catalysed by L-asparaginase: ansB (YPO1386), ansA (YPO2161).
- Dhurrin => (S)-4-Hydroxymandelonitrile. Dhurrin + H2O <=> (S)-4-Hydroxymandelonitrile + beta-D-Glucose (R10035, EC 3.2.1.21). Catalysed by beta-glucosidase: YPO0616, bglB (YPO2803).
- Glycine <=> L-Serine. 5,10-Methylenetetrahydrofolate + Glycine + H2O <=> Tetrahydrofolate + L-Serine (R00945, EC 2.1.2.1). Catalysed by glycine hydroxymethyltransferase: glyA (YPO2907).
- Prunasin => Mandelonitrile. Prunasin + H2O <=> Mandelonitrile + D-Glucose (R02558, EC 3.2.1.21). Catalysed by beta-glucosidase: YPO0616, bglB.
- Amygdalin => Prunasin. Prunasin + D-Glucose <=> Amygdalin + H2O (R02985, EC 3.2.1.21). Catalysed by beta-glucosidase: YPO0616, bglB.
- Lotaustralin => (2R)-2-Hydroxy-2-methylbutanenitrile. Lotaustralin + H2O <=> (2R)-2-Hydroxy-2-methylbutanenitrile + beta-D-Glucose (R10039, EC 3.2.1.21). Catalysed by beta-glucosidase: YPO0616, bglB.
- Linamarin => Acetone cyanohydrin. Linamarin + H2O <=> Acetone cyanohydrin + beta-D-Glucose (R10040, EC 3.2.1.21). Catalysed by beta-glucosidase: YPO0616, bglB.

Compounds on the reference map, across all species
Ammonia; Glycine; L-Aspartate; L-Serine; L-Phenylalanine; L-Tyrosine; L-Cysteine; L-Asparagine; L-Valine; Glutamate; L-Isoleucine; Formamide; Mandelonitrile; Prunasin; Hydrogen cyanide; Alanine; Linamarin; 3-Cyano-L-alanine; Acetone cyanohydrin; N-Hydroxy-L-tyrosine; (E)-2-Methylpropanal oxime; (S)-4-Hydroxymandelonitrile; (E)-4-Hydroxyphenylacetaldoxime; Dhurrin; 3-Aminopropiononitrile; gamma-Glutamyl-beta-cyanoalanine; alpha-Aminopropiononitrile; gamma-Amino-gamma-cyanobutanoate; gamma-Glutamyl-beta-aminopropiononitrile; Amygdalin; Lotaustralin; N,N-Dihydroxy-L-tyrosine; Phenylacetonitrile; (Z)-Phenylacetaldehyde oxime; (2R)-2-Hydroxy-2-methylbutanenitrile; (E)-2-Methylbutanal oxime; N-Hydroxy-L-phenylalanine; (E)-Phenylacetaldoxime; N,N-Dihydroxy-L-phenylalanine; N-Hydroxy-L-isoleucine; N,N-Dihydroxy-L-isoleucine; (Z)-2-Methylbutanal oxime; N-Hydroxy-L-valine; N,N-Dihydroxy-L-valine; (Z)-2-Methylpropanal oxime

The pathway described above: Cyanoamino acid metabolism - Yersinia pestis CO92 (biovar Orientalis)
KEGG pathway ype00460
Class: Metabolism > Metabolism of other amino acids

Related pathways
- Alanine, aspartate and glutamate metabolism; Glycine, serine and threonine metabolism; Cysteine and methionine metabolism; Valine, leucine and isoleucine biosynthesis; Tyrosine metabolism; Phenylalanine metabolism; beta-Alanine metabolism; Selenocompound metabolism; D-Amino acid metabolism; Glutathione metabolism; Nitrogen metabolism
